One subsystem of EMBL GEMs Kiritimatiella glycovorans L21 Fru AB, a genome-scale metabolic model of Kiritimatiella glycovorans L21 Fru AB: 46 reactions and 39 genes.
The model file names no subsystems; reactions are grouped by the subsystem or pathway that their identifiers have in BiGG, VMH, KEGG or MetaCyc, so a group may be only a fragment of its pathway.

1. 2 Phosphoglycolate transport inout via proton symport
   H+ [extracellular space] + 2-Phosphoglycolate [extracellular space] <=> 2-Phosphoglycolate [cytosol] + H+ [cytosol]

2. L-arabinose transport via proton symport
   L-Arabinose [extracellular space] + H+ [extracellular space] <=> L-Arabinose [cytosol] + H+ [cytosol]
   Genes: WP_052881083.1 or WP_052882409.1

3. Cadmium transport out via ABC system, EC 3.6.3.46
   ATP [cytosol] + Cadmium [cytosol] + H2O [cytosol] => ADP [cytosol] + H+ [cytosol] + Phosphate [cytosol] + Cadmium [extracellular space]
   Genes: WP_082116622.1

4. Cadminum transport out via antiport
   Cadmium [cytosol] + H+ [extracellular space] + Potassium [extracellular space] => H+ [cytosol] + Potassium [cytosol] + Cadmium [extracellular space]
   Genes: WP_082116626.1

5. Citrate transport in via Ni complex
   Citrate [extracellular space] + H+ [extracellular space] + Nickel [extracellular space] => Citrate [cytosol] + H+ [cytosol] + Nickel [cytosol]

6. CMP transport inout via proton symport
   CMP [extracellular space] + H+ [extracellular space] <=> CMP [cytosol] + H+ [cytosol]

7. Copper export via ATPase, EC 3.6.3.4
   ATP [cytosol] + Cu2+ [cytosol] + H2O [cytosol] => ADP [cytosol] + H+ [cytosol] + Phosphate [cytosol] + Cu2+ [extracellular space]
   Genes: WP_096335052.1

8. Cys Gly transport in via symport
   Cys-Gly [extracellular space] + H+ [extracellular space] => Cys-Gly [cytosol] + H+ [cytosol]

9. Dodecanoate transport via proton symport
   Dodecanoate (n-C12:0) [periplasm] + H+ [periplasm] => Dodecanoate (n-C12:0) [cytosol] + H+ [cytosol]

10. Dextrin transport in via proton symport
   H+ [extracellular space] + Dextrin [extracellular space] => H+ [cytosol] + Dextrin [cytosol]

11. Iron (II) transport via ABC system
   ATP [cytosol] + H2O [cytosol] + Fe2+ [extracellular space] => ADP [cytosol] + Fe2+ [cytosol] + H+ [cytosol] + Phosphate [cytosol]
   Genes: WP_052882139.1

12. D-fructose transport via PEP:Pyr PTS
   Phosphoenolpyruvate [cytosol] + D-Fructose [extracellular space] => D-Fructose 1-phosphate [cytosol] + Pyruvate [cytosol]
   Genes: WP_052881038.1 or WP_082116687.1 or (WP_052881038.1 and WP_052881425.1 and WP_052881426.1)

13. D-fructose transport in via proton symport (periplasm)
   D-Fructose [periplasm] + H+ [periplasm] => D-Fructose [cytosol] + H+ [cytosol]
   Genes: WP_052881414.1

14. D galactose transport in via proton symport
   D-Galactose [extracellular space] + H+ [extracellular space] => D-Galactose [cytosol] + H+ [cytosol]
   Genes: WP_052881083.1

15. Glucan transport via ATP transporter
   ATP [cytosol] + H2O [cytosol] + Beta-1,3/1,4-glucan (Barley, n=6, Glc beta1->3,4 Glc) [extracellular space] => ADP [cytosol] + H+ [cytosol] + Phosphate [cytosol] + Beta-1,3/1,4-glucan (Barley, n=6, Glc beta1->3,4 Glc) [cytosol]

16. Glucan transport via ATP transporter
   ATP [cytosol] + H2O [cytosol] + Beta-1,3/1,4-glucan (Barley, n=4, Glc beta1->3,4 Glc) [extracellular space] => ADP [cytosol] + H+ [cytosol] + Phosphate [cytosol] + Beta-1,3/1,4-glucan (Barley, n=4, Glc beta1->3,4 Glc) [cytosol]

17. Glycine betaine transport via ABC system
   ATP [cytosol] + H2O [cytosol] + Glycine betaine [extracellular space] => ADP [cytosol] + Glycine betaine [cytosol] + H+ [cytosol] + Phosphate [cytosol]
   Genes: WP_052882620.1 and WP_052882621.1 and WP_082116785.1

18. Glycine betaine transport via proton symport, reversible
   Glycine betaine [extracellular space] + H+ [extracellular space] <=> Glycine betaine [cytosol] + H+ [cytosol]
   Genes: WP_052882942.1

19. Hexadecanoate transport via proton symport
   H+ [periplasm] + Hexadecanoate (n-C16:0) [periplasm] => H+ [cytosol] + Hexadecanoate (n-C16:0) [cytosol]
   Genes: WP_052882354.1

20. Inosine transport in via proton symport
   H+ [extracellular space] + Inosine [extracellular space] => H+ [cytosol] + Inosine [cytosol]

21. Inositol transport in via proton symport
   H+ [extracellular space] + Myo-Inositol [extracellular space] <=> H+ [cytosol] + Myo-Inositol [cytosol]

22. Laminoribiose transport via ABC-transporter
   ATP [cytosol] + H2O [cytosol] + Laminaribiose [extracellular space] => ADP [cytosol] + H+ [cytosol] + Phosphate [cytosol] + Laminaribiose [cytosol]

23. Namalate symporter
   L-Malate [extracellular space] + Sodium [extracellular space] => L-Malate [cytosol] + Sodium [cytosol]

24. MALTHPabc
   ATP [cytosol] + H2O [cytosol] + Maltoheptaose [extracellular space] => ADP [cytosol] + H+ [cytosol] + Maltoheptaose [cytosol] + Phosphate [cytosol]

25. MAN6P transport inout via proton symport
   H+ [extracellular space] + D-Mannose 6-phosphate [extracellular space] <=> H+ [cytosol] + D-Mannose 6-phosphate [cytosol]

26. Mannotetraose transport via ABC transporter
   ATP [cytosol] + H2O [cytosol] + Mannotetraose [extracellular space] => ADP [cytosol] + H+ [cytosol] + Phosphate [cytosol] + Mannotetraose [cytosol]

27. Magnesium transport in/out via permease (no H+)
   Magnesium [extracellular space] => Magnesium [cytosol]
   Genes: WP_052882296.1

28. Manganese transport in via proton symport
   H+ [extracellular space] + Mn2+ [extracellular space] => H+ [cytosol] + Mn2+ [cytosol]
   Genes: WP_052882202.1

29. NADH: quinone oxidoreductas, NQR-type
   4 H+ [cytosol] + Sodium [cytosol] + NADH [cytosol] + Ubiquinone-8 [cytosol] => NAD+ [cytosol] + Ubiquinol-8 [cytosol] + 3 H+ [periplasm] + Sodium [periplasm]
   Genes: WP_052881239.1 and WP_052881240.1 and WP_052881241.1 and WP_052881242.1 and WP_052881243.1 and WP_052881244.1

30. Ammonia ireversible transport (periplasm)
   H+ [periplasm] + Ammonium [periplasm] => H+ [cytosol] + Ammonium [cytosol]
   Genes: WP_082116614.1

31. Octadecanoate transport via proton symport
   H+ [periplasm] + Octadecanoate (n-C18:0) [periplasm] => H+ [cytosol] + Octadecanoate (n-C18:0) [cytosol]
   Genes: WP_052880864.1

32. Octadecenoate transport via proton symport
   H+ [periplasm] + Octadecenoate (n-C18:1) [periplasm] => H+ [cytosol] + Octadecenoate (n-C18:1) [cytosol]
   Genes: WP_052880864.1

33. Phosphate transport via ABC system, EC 3.6.3.27
   ATP [cytosol] + H2O [cytosol] + Phosphate [extracellular space] => ADP [cytosol] + H+ [cytosol] + 2 Phosphate [cytosol]
   Genes: WP_052882927.1 or (WP_052880990.1 and WP_052880991.1 and WP_052882926.1 and WP_052882927.1)

34. Phosphate transport in/out via three Na+ symporter
   3 Sodium [extracellular space] + Phosphate [extracellular space] => 3 Sodium [cytosol] + Phosphate [cytosol]
   Genes: WP_052881746.1

35. L-proline transport via ABC system
   ATP [cytosol] + H2O [cytosol] + L-Proline [extracellular space] => ADP [cytosol] + H+ [cytosol] + Phosphate [cytosol] + L-Proline [cytosol]
   Genes: WP_052882620.1 and WP_052882621.1 and WP_082116785.1

36. Raffinose transport in via proton symport
   H+ [extracellular space] + Raffinose [extracellular space] => H+ [cytosol] + Raffinose [cytosol]

37. Ferredoxin:NAD oxidoreductase ( 2 protons traslocation)
   3 H+ [cytosol] + NAD+ [cytosol] + Ferredoxin (reduced form 4:2) [cytosol] => NADH [cytosol] + 2 H+ [extracellular space] + Ferredoxin (oxidized form 4:2) [cytosol]
   Genes: WP_052881749.1 and WP_052881751.1 and WP_052881752.1 and WP_074041545.1 and WP_082116559.1 and WP_082116773.1

38. Sulfate transport in via proton symport
   H+ [extracellular space] + Sulfate [extracellular space] => H+ [cytosol] + Sulfate [cytosol]
   Genes: WP_082116530.1

39. Sulfur diffusion
   Sulfur [extracellular space] <=> Sulfur [cytosol]
   Genes: none (spontaneous)

40. Trehalose transport via PEP:Pyr PTS, EC 2.7.1.69
   Phosphoenolpyruvate [cytosol] + Trehalose [extracellular space] => Pyruvate [cytosol] + Alpha,alpha'-Trehalose 6-phosphate [cytosol]

41. Tetradecanoate transport via proton symport
   H+ [periplasm] + Tetradecanoate (n-C14:0) [periplasm] => H+ [cytosol] + Tetradecanoate (n-C14:0) [cytosol]

42. Xylotriose ABC transport
   ATP [cytosol] + H2O [cytosol] + Xylotriose [extracellular space] => ADP [cytosol] + H+ [cytosol] + Phosphate [cytosol] + Xylotriose [cytosol]

43. Oligo-xylan ABC transport
   ATP [cytosol] + H2O [cytosol] + Xylan (4 backbone units, 1 glcur side chain) [extracellular space] => ADP [cytosol] + H+ [cytosol] + Phosphate [cytosol] + Xylan (4 backbone units, 1 glcur side chain) [cytosol]

44. Xylobiose ABC transport
   ATP [cytosol] + H2O [cytosol] + Xylobiose [extracellular space] => ADP [cytosol] + H+ [cytosol] + Phosphate [cytosol] + Xylobiose [cytosol]

45. D-xylose transport in via proton symport
   H+ [extracellular space] + D-Xylose [extracellular space] => H+ [cytosol] + D-Xylose [cytosol]
   Genes: WP_052881083.1 or WP_074041317.1

46. Zinc transport out via antiport
   Zinc [cytosol] + H+ [extracellular space] + Potassium [extracellular space] => H+ [cytosol] + Potassium [cytosol] + Zinc [extracellular space]
   Genes: WP_082116626.1

Subsystem: Transport